CTP biosynthesis via salvage pathway in Kalmanozyma brasiliensis GHG001

Class: Pyrimidine metabolism. Proteins placed by automatic annotation (unreviewed entries).

Sub-pathway: CTP from cytidine
Step 1 of 3: uridine/cytidine kinase (EC 2.7.1.48). Genes: PSEUBRA_SCAF2g03026 (V5ES19)
  cytidine + ATP = CMP + ADP + H(+) [RHEA:24674]
  uridine + ATP = UMP + ADP + H(+) [RHEA:16825]
